Ferroptosis
Pan troglodytes pathway, WikiPathways WP4313
This pathway was inferred from Homo sapiens pathway WP4313.gpml (WP4313_r142389) with a 97.0% conversion rate.
Classified as: mitochondrial disease pathway; neurodegenerative disease; cell death pathway; ferroptosis pathway; unsaturated fatty acid biosynthetic pathway; epilepsy

Ferroptosis is a type of programmed cell death which is distinct from apoptosis and necrosis, since cell death occurs due to failure of the glutathione-dependent antioxidant defenses in regulating iron. Reactive oxygen species (ROS) are produced from accumulated iron and lipid peroxidation (regulated by GrX4 and 15-LO). 
Ferroptosis is important in several physiological and pathological processes, including cancer cell death, mitochondrial dysfunction induced epilepsy and neurodegenerative disease. Ferroptosis can be induced to treat multiple forms of cancer by inhibiting tumor growth, although the exact mechanism is unknown. Ferroptosis has also been linked to neurodegenerative disease, possibly through increased inflammation caused by release of lipid metabolites.
Description adapted from KEGG and Wikipedia.

How the pathway is wired (the order is not curated; it follows the arrows of the diagram):
1. (Sorafenib, Erastin, glutamate, Sulfasalazine) -| SLC3A2:SLC7A11 complex
2. glutamate is linked to glutamate (catalysed by SLC3A2:SLC7A11 complex)
3. Glutamine is linked to Glutamine
4. Glutamine -> glutamate
5. glutamate -> GSH
6. GSH => GSSG (catalysed by GPX4; PMID 30042655)
7. Fe³⁺ -> Fe²⁺ (catalysed by PRNP)
8. Fe²⁺ is linked to Fe²⁺ (catalysed by (SLC39A8, SLC39A14))
9. Fe²⁺ is linked to Fe²⁺
10. Fe²⁺ -> Fe³⁺ (catalysed by (PCBP1, PCBP2))
11. Fe²⁺ is linked to Fe²⁺ [mitochondria]
12. Fe²⁺ -> Fenton reaction (dashed line)
13. Fe²⁺ is linked to Fe²⁺ (catalysed by SLC40A1)
14. Fe²⁺ -> Fe³⁺ (catalysed by CP)
15. Fe³⁺ binds TF:TFRC complex
16. TF:TFRC complex -> Fe³⁺:TF:TFRC complex (dashed line)
17. cystine is linked to cystine (catalysed by SLC3A2:SLC7A11 complex)
18. cystine => cysteine (Cys) (catalysed by TXNRD1; PMID 30042655)
19. cysteine (Cys) => gamma-L-Glutamyl -L-cysteine (catalysed by (GCLC, GCLM); PMID 30042655)
20. gamma-L-Glutamyl -L-cysteine -> GSH (catalysed by GSS; PMID 30042655)
21. Endosome -> Endosome (dashed line)
22. heme -> Fe²⁺ (catalysed by HMOX1)
23. PCBP2 binds Fe²⁺
24. Methionine -> cysteine (Cys)
25. CISD1 => Fe²⁺
26. CTH catalyses Transsulfuration Pathway
27. CBS catalyses Transsulfuration Pathway
28. PHKG2 -| Fe²⁺
29. HSPB1 -> Fe²⁺
30. BACH1 -| (GCLC, GCLM)
31. BACH1 -| HMOX1
32. BACH1 -| FTH1
33. IREB2 -| Fe²⁺
34. Fe³⁺ [endosome] => Fe²⁺ [endosome] (catalysed by STEAP3)
35. Fe²⁺ [endosome] is linked to Fe²⁺ (catalysed by SLC11A2 [endosome])
36. Fe²⁺ [endosome] is linked to Fe²⁺ (catalysed by (SLC39A8, SLC39A14))
37. (FTH1, Fe³⁺, FTL) -> (NCOA4, FTH1, Fe³⁺, FTL) (catalysed by (MAP1LC3B, MAP1LC3C, ATG5, MAP1LC3A, ATG7))
38. (NCOA4, FTH1, Fe³⁺, FTL) -> Ferritin degradation Released iron (dashed line)
39. Ferritin degradation Released iron -> Fenton reaction (dashed line)
40. EPI-743 -| ALOX15 (this step inhibits Ferroptosis; PMID 30921410)
41. ALOX15 -> [Eicosanoid Metabolism via Lipo Oxygenases (LOX)]
42. Acetyl-CoA -> HMG-CoA
43. HMG-CoA -> (R)-Mevalonate (catalysed by HMGCR)
44. (R)-Mevalonate -> IPP (dashed line)
45. (R)-Mevalonate -> CoQ10 (dashed line)
46. (R)-Mevalonate -> squalene (catalysed by FDFT1; dashed line)
47. IPP -> GPX4 (also taking part, side not shown in the drawing: Se; dashed line)
48. CoQ10 -| ROS (hydrogen peroxide, hydroxyl radical)
49. ROS (hydrogen peroxide, hydroxyl radical) -> Ferroptosis (dashed line)
50. squalene -| ROS (hydrogen peroxide, hydroxyl radical)
51. PUFA => PUFA-OOH (catalysed by ALOX15; PMID 30110365)
52. PUFA-OOH is linked to PE-AA-O-OH/ PE-AdA-O-OH
53. PUFA-OOH => PUFA-OH (catalysed by GPX4; PMID 30110365)
54. PE-AA-O-OH/ PE-AdA-O-OH => PE-AA-OH/ PE-AdA-OH (catalysed by GPX4; PMID 30042655)
55. PE-AA-O-OH/ PE-AdA-O-OH -> Fenton reaction (dashed line)
56. PE-AA-O-OH/ PE-AdA-O-OH -> ROS (hydrogen peroxide, hydroxyl radical)
57. PUFA-OH is linked to PE-AA-OH/ PE-AdA-OH
58. RSL3 -| GPX4 (PMID 30042655)
59. Erastin -> Fe²⁺ (dashed line)
60. Erastin -> (VDAC2 (LOC471721), VDAC3) (dashed line)
61. Erastin -> CYBB [mitochondria] (dashed line)
62. (VDAC2 (LOC471721), VDAC3) -> ROS (hydrogen peroxide, hydroxyl radical) (dashed line)
63. CYBB [mitochondria] -> ROS (hydrogen peroxide, hydroxyl radical) (dashed line)
64. FIN56 -| GPX4
65. FIN56 stimulates FDFT1
66. AIFM2 [mitochondria] stimulates COQ2
67. COQ2 stimulates CoQ10
68. Vitamin E -| ALOX15
69. TP53 drives transcription or translation of (SAT1, SAT2)
70. (SAT1, SAT2) -> ALOX15 (dashed line)
71. (NOX1, CYBB, DPP4, NOX4) stimulates ROS (hydrogen peroxide, hydroxyl radical)
72. GCH1 stimulates BH4
73. BH4 -| Ferroptosis
74. AIFM2 stimulates (CHMP5, CHMP6)
75. (CHMP5, CHMP6) stimulates ESCRT-III
76. ESCRT-III -| Ferroptosis
77. Arachidonate -> Arachidonyl-CoA (catalysed by (ACSL1, ACSL3, ACSL4, ACSL6, ACSL5))
78. Arachidonyl-CoA -> PE-AA/ PE-AdA (also taking part, side not shown in the drawing: LysoPE; catalysed by LPCAT3)
79. PE-AA/ PE-AdA -> PE-AA-O-OH/ PE-AdA-O-OH (catalysed by ALOX15, POR)
80. CoA -> Arachidonyl-CoA (catalysed by (ACSL1, ACSL3, ACSL4, ACSL6, ACSL5))
81. (AKR1C1, AKR1C3, AKR1C2) -| Ferroptosis

Also drawn, without a connecting line: SLC1A5:SLC38A1 complex

Members (64): CHMP5, COQ2, PCBP1, FDFT1, AKR1C1, ACSL1, PHKG2, STEAP3, AIFM2, POR, LOC471721, PRNP, CHMP6, TF, TXNRD1, NOX1, ALOX15, MAP1LC3B, AKR1C3, GCLC, CYBB, SLC3A2, FTMT, IREB2, CISD1, MAP1LC3C, GCH1, SLC39A8, HSPB1, HMGCR, ATG5, HMOX1, PCBP2, CTH, DPP4, CBS, BACH1, FTH1, TFRC, NOX4, GPX4, SLC39A14, SLC40A1, SLC7A11, GCLM, GSS, SAT1, SAT2, TP53, LPCAT3, ACSL3, ACSL4, ACSL6, ACSL5, CP, FTL, NCOA4, MAP1LC3A, ATG7, SLC11A2, VDAC3, SLC1A5, SLC38A1, AKR1C2

Compounds: PE-AA/ PE-AdA, Sorafenib, GSH, Arachidonate, CoA, Vitamin E, heme, FIN56, Methionine, RSL3, Erastin, PE-AA-OH/ PE-AdA-OH, Fe³⁺, Arachidonyl-CoA, hydrogen peroxide, HMG-CoA, BH4, Se, squalene, LysoPE, Fe²⁺, CoQ10, hydroxyl radical, (R)-Mevalonate, Acetyl-CoA, glutamate, Glutamine, EPI-743, PUFA, IPP, gamma-L-Glutamyl -L-cysteine, Sulfasalazine, cystine, cysteine (Cys), GSSG, PE-AA-O-OH/ PE-AdA-O-OH, PUFA-OOH, PUFA-OH

Linked pathways: Terpenoid backbone biosynthesis; Eicosanoid Metabolism via Lipo Oxygenases (LOX)
Diagram labels: (Non-TF bound iron); System Xc-; Iron storage; Mitochondria; Autolysome
Notes on components:
- ALOX15: aka 15-lipoxygenase (EC 1.13.11.33); ALOX15
- EPI-743: aka vatiquinone (α-tocotrienol quinone)
- PUFA: aka Poly Unsaturated Fatty Acid
- PUFA-OOH: aka Poly Unsaturated Fatty Acid
- PUFA-OH: aka Poly Unsaturated Fatty Acid
Literature for components:
- COQ2: PMID 33043019
- GSH: PMID 30042655
- FDFT1: PMID 33268902
- Vitamin E: PMID 30042655
- FIN56: PMID 33268902
- PHKG2: PMID 30925886
- AIFM2: PMID 33043019
- RSL3: PMID 30042655
- POR: PMID 33043019
- PE-AA-OH/ PE-AdA-OH: PMID 30042655
- ESCRT-III: PMID 33043019
- TXNRD1: PMID 33495651
- ALOX15: PMID 30110365
- BH4: PMID 33268902
- squalene: PMID 31101865
- IREB2: PMID 32256352
- CISD1: PMID 30925886
- GCH1: PMID 33268902
- HSPB1: PMID 32256352
- HMGCR: PMID 33268902
- glutamate: PMID 32015325
- Glutamine: PMID 32015325
- EPI-743: PMID 30921410
- CTH: PMID 33268902
- PUFA: PMID 30110365
- gamma-L-Glutamyl -L-cysteine: PMID 30042655
- CBS: PMID 33268902
- BACH1: PMID 31740582
- FIN56: PMID 32760721
- GPX4: PMID 30042655
- cysteine (Cys): PMID 30042655
- cystine: PMID 30042655
- GSSG: PMID 30042655
- PE-AA-O-OH/ PE-AdA-O-OH: PMID 30042655
- PUFA-OH: PMID 30110365
References:
- Han C et al. (2020) Ferroptosis and Its Potential Role in Human Diseases. Front Pharmacol. PMID 32256352
- Li J et al. (2020) Ferroptosis: past, present and future. Cell Death Dis. PMID 32015325
- Hinman A et al. . PMID 30110365
- Tang D et al. (2021) Ferroptosis: molecular mechanisms and health implications. Cell Res. PMID 33268902
- Jiang X et al. (2021) Ferroptosis: mechanisms, biology and role in disease. Nat Rev Mol Cell Biol. PMID 33495651
- Friedmann Angeli JP et al. . PMID 31101865
- Abdalkader M et al. (2018) Targeting Nrf2 to Suppress Ferroptosis and Mitochondrial Dysfunction in Neurodegeneration. Front Neurosci. PMID 30042655
- Nishizawa H et al. (2020) Ferroptosis is controlled by the coordinated transcriptional regulation of glutathione and labile iron metabolism by the transcription factor BACH1. J Biol Chem. PMID 31740582
- Ferroptosis - Homo sapiens (human) https://www.kegg.jp/dbget-bin/www_bget?pathway+hsa04216. KEGG Pathway hsa04216
- Mou Y et al. (2019) Ferroptosis, a new form of cell death: opportunities and challenges in cancer. J Hematol Oncol. PMID 30925886
- Kahn-Kirby AH et al. (2019) Targeting ferroptosis: A novel therapeutic strategy for the treatment of mitochondrial disease-related epilepsy. PLoS One. PMID 30921410
- Kuang F et al. (2020) Oxidative Damage and Antioxidant Defense in Ferroptosis. Front Cell Dev Biol. PMID 33043019
- Shen L et al. (2020) Ferroptosis in Acute Central Nervous System Injuries: The Future Direction? Front Cell Dev Biol. PMID 32760721